One subsystem of EMBL GEMs Bacillus coahuilensis m4 4, a genome-scale metabolic model of Bacillus coahuilensis m4 4: 4 reactions.
The model file names no subsystems; reactions are grouped by the subsystem or pathway that their identifiers have in BiGG, VMH, KEGG or MetaCyc, so a group may be only a fragment of its pathway.

1. Galactosyltransferase LPS O antigen biosynthesis
   Undecaprenyl phosphate + UDPgalactose => UMP + Undecaprenyl-diphosphate-galactose  (cytosol)

2. Rhamnosyl transferase LPS O antigen biosynthesis
   DTDP-L-rhamnose + Undecaprenyl-diphosphate-galactose => DTDP + H+ + Undecaprenyl-diphosphate-galactose-rhamnose  (cytosol)

3. Mannosyl transferase LPS O antigen biosynthesis
   GDP-D-mannose + Undecaprenyl-diphosphate-galactose-rhamnose => GDP + H+ + Undecaprenyl-diphosphate-galactose-rhamnose-mannose  (cytosol)

4. Abequosyl transferase LPS O antigen biosynthesis
   Undecaprenyl-diphosphate-galactose-rhamnose-mannose + CDP-abequose => CDP + H+ + Undecaprenyl diphosphate galactose-rhamnose-mannose-abequose  (cytosol)

Subsystem: Lipopolysaccharide Biosynthesis / Recycling